Organism: Marchantia polymorpha
Source: MapMan bin assignment (MapMan store resource 538)

Genes assigned to this bin (1):
- mapoly0010s0015

MapMan bin: Secondary metabolism > terpenoids > carotenoid biosynthesis > carotenes > carotenoid isomerase (CrtISO)
Identifier: 9.1.6.1.7
Parent bin: Secondary metabolism > terpenoids > carotenoid biosynthesis > carotenes
